L-histidine biosynthesis in Achromobacter insolitus

Class: Amino-acid biosynthesis. Proteins placed by automatic annotation (unreviewed entries).

Sub-pathway: L-histidine from 5-phospho-alpha-D-ribose 1-diphosphate
Step 1 of 9: ATP phosphoribosyltransferase (EC 2.4.2.17). Genes: hisG (LMG6000_05953, A0A6S7FIQ2)
  1-(5-phospho-beta-D-ribosyl)-ATP + diphosphate = 5-phospho-alpha-D-ribose 1-diphosphate + ATP [RHEA:18473]
Step 2 of 9: phosphoribosyl-ATP diphosphatase (EC 3.6.1.31). Genes: hisE (LMG6000_05961, A0A6S7FDZ2)
  1-(5-phospho-beta-D-ribosyl)-ATP + H2O = 1-(5-phospho-beta-D-ribosyl)-5'-AMP + diphosphate + H(+) [RHEA:22828]
Step 3 of 9: phosphoribosyl-AMP cyclohydrolase (EC 3.5.4.19); phosphoribosyl-ATP diphosphatase (EC 3.6.1.31). Genes: hisI (LMG6000_05960, A0A6S7FIF6)
  1-(5-phospho-beta-D-ribosyl)-5'-AMP + H2O = 1-(5-phospho-beta-D-ribosyl)-5-[(5-phospho-beta-D-ribosylamino)methylideneamino]imidazole-4-carboxamide [RHEA:20049]
  1-(5-phospho-beta-D-ribosyl)-ATP + H2O = 1-(5-phospho-beta-D-ribosyl)-5'-AMP + diphosphate + H(+) [RHEA:22828]
Step 4 of 9: 1-(5-phosphoribosyl)-5-[(5-phosphoribosylamino)methylideneamino]imidazole-4-carboxamide isomerase (EC 5.3.1.16). Genes: hisA (LMG6000_05958, A0A6S7F9F7)
  1-(5-phospho-beta-D-ribosyl)-5-[(5-phospho-beta-D-ribosylamino)methylideneamino]imidazole-4-carboxamide = 5-[(5-phospho-1-deoxy-D-ribulos-1-ylimino)methylamino]-1-(5-phospho-beta-D-ribosyl)imidazole-4-carboxamide [RHEA:15469]
Step 5 of 9: imidazole glycerol-phosphate synthase (EC 4.3.2.10). Genes: hisF_1 (LMG6000_02813, A0A6S7F1Q3), hisF_2 (LMG6000_05959, A0A6S7F9J5)
  5-[(5-phospho-1-deoxy-D-ribulos-1-ylimino)methylamino]-1-(5-phospho-beta-D-ribosyl)imidazole-4-carboxamide + L-glutamine = D-erythro-1-(imidazol-4-yl)glycerol 3-phosphate + 5-amino-1-(5-phospho-beta-D-ribosyl)imidazole-4-carboxamide + L-glutamate + H(+) [RHEA:24793]
Step 5 of 9: imidazole glycerol-phosphate synthase (EC 4.3.2.10); glutaminase (EC 3.5.1.2). Genes: hisH_1 (LMG6000_02814, A0A6S7F6T3), hisH_2 (LMG6000_05957, A0A6S7FFT8)
  5-[(5-phospho-1-deoxy-D-ribulos-1-ylimino)methylamino]-1-(5-phospho-beta-D-ribosyl)imidazole-4-carboxamide + L-glutamine = D-erythro-1-(imidazol-4-yl)glycerol 3-phosphate + 5-amino-1-(5-phospho-beta-D-ribosyl)imidazole-4-carboxamide + L-glutamate + H(+) [RHEA:24793]
  L-glutamine + H2O = L-glutamate + NH4(+) [RHEA:15889]
Step 6 of 9: imidazoleglycerol-phosphate dehydratase (EC 4.2.1.19). Genes: hisB (LMG6000_05956, A0A6S7FBH8)
  D-erythro-1-(imidazol-4-yl)glycerol 3-phosphate = 3-(imidazol-4-yl)-2-oxopropyl phosphate + H2O [RHEA:11040]
Step 7 of 9: histidinol-phosphate transaminase (EC 2.6.1.9). Genes: hisC_4 (LMG6000_05495, A0A6S7FCM4), hisC_5 (LMG6000_06238, A0A6S7FMD9), hisC2 (LMG6000_05955, A0A6S7FN64)
  L-histidinol phosphate + 2-oxoglutarate = 3-(imidazol-4-yl)-2-oxopropyl phosphate + L-glutamate [RHEA:23744]
Step 8 of 9: histidinol-phosphatase (EC 3.1.3.15). Genes: hisN (LMG6000_02645, A0A6S7F1U6)
  L-histidinol phosphate + H2O = L-histidinol + phosphate [RHEA:14465]
Step 9 of 9: histidinol dehydrogenase (EC 1.1.1.23). Genes: hisD (LMG6000_05954, A0A6S7FLL0)
  L-histidinol + 2 NAD(+) + H2O = L-histidine + 2 NADH + 3 H(+) [RHEA:20641]

Not placed at a step:
Other members. Genes: hisZ (LMG6000_06233, A0A6S7FA51)
